Organism: Streptomyces seoulensis. Proteins placed by automatic annotation (unreviewed entries).

Sub-pathway: 2-hydroxy-3-oxobutyl phosphate from D-ribulose 5-phosphate
Step 1 of 1: 3,4-dihydroxy-2-butanone-4-phosphate synthase (EC 4.1.99.12); GTP cyclohydrolase II (EC 3.5.4.25). Genes: ribBA (D0Z67_04140, A0A4P6TSF0)
  D-ribulose 5-phosphate = (2S)-2-hydroxy-3-oxobutyl phosphate + formate + H(+) [RHEA:18457]
  GTP + 4 H2O = 2,5-diamino-6-hydroxy-4-(5-phosphoribosylamino)-pyrimidine + formate + 2 phosphate + 3 H(+) [RHEA:23704]

Sub-pathway: 5-amino-6-(D-ribitylamino)uracil from GTP
Step 1 of 4: GTP cyclohydrolase II (EC 3.5.4.25). Genes: ribA (D0Z67_24350, A0A4V1A025)
  GTP + 4 H2O = 2,5-diamino-6-hydroxy-4-(5-phosphoribosylamino)-pyrimidine + formate + 2 phosphate + 3 H(+) [RHEA:23704]
Step 2 of 4: diaminohydroxyphosphoribosylaminopyrimidine deaminase (EC 3.5.4.26); 5-amino-6-(5-phosphoribosylamino)uracil reductase (EC 1.1.1.193). Genes: D0Z67_13700 (A0A4V0ZZI9)
  2,5-diamino-6-hydroxy-4-(5-phosphoribosylamino)-pyrimidine + H2O + H(+) = 5-amino-6-(5-phospho-D-ribosylamino)uracil + NH4(+) [RHEA:21868]
  5-amino-6-(5-phospho-D-ribitylamino)uracil + NADP(+) = 5-amino-6-(5-phospho-D-ribosylamino)uracil + NADPH + H(+) [RHEA:17845]

Sub-pathway: riboflavin from 2-hydroxy-3-oxobutyl phosphate and 5-amino-6-(D-ribitylamino)uracil
Step 1 of 2: 6,7-dimethyl-8-ribityllumazine synthase (EC 2.5.1.78). Genes: ribH (D0Z67_04135, A0A4P6TTJ0)
  (2S)-2-hydroxy-3-oxobutyl phosphate + 5-amino-6-(D-ribitylamino)uracil = 6,7-dimethyl-8-(1-D-ribityl)lumazine + phosphate + 2 H2O + H(+) [RHEA:26152]

Pathway: riboflavin biosynthesis (cofactor biosynthesis) in Streptomyces seoulensis.
